Beta-ketoadipate pathway in Pseudomonas panipatensis

Class: Aromatic compound metabolism. Proteins placed by automatic annotation (unreviewed entries).

Sub-pathway: 5-oxo-4,5-dihydro-2-furylacetate from catechol
Step 1 of 3: catechol 1,2-dioxygenase (EC 1.13.11.1). Genes: SAMN05216272_103223 (A0A1G8FGA5)
  catechol + O2 = cis,cis-muconate + 2 H(+) [RHEA:23852]
Step 3 of 3: muconolactone Delta-isomerase (EC 5.3.3.4). Genes: SAMN05216272_103222 (A0A1G8FG01)
  (S)-muconolactone = (4,5-dihydro-5-oxofuran-2-yl)-acetate [RHEA:12348]

Sub-pathway: acetyl-CoA and succinyl-CoA from 3-oxoadipate
Step 1 of 2: 3-oxoadipate CoA-transferase (EC 2.8.3.6). Genes: SAMN05216272_102656 (A0A1G8EM85), SAMN05216272_102655 (A0A1G8EM98), SAMN05216272_106231 (A0A1G8IFN9), SAMN05216272_106230 (A0A1G8IFQ1), SAMN05216272_106332 (A0A1G8ILI7), SAMN05216272_106331 (A0A1G8ILU7)
  3-oxoadipate + succinyl-CoA = 3-oxoadipyl-CoA + succinate [RHEA:12048]
